Protein biosynthesis > translation initiation > Pre-Initiation Complex (PIC) module > eIF1 PIC assembly factor activity > assembly factor (eIF1)
Triticum dicoccoides, MapMan bin assignment (PLAZA 5.0)

Identifier: 17.4.1.1.1
Parent bin: Protein biosynthesis > translation initiation > Pre-Initiation Complex (PIC) module > eIF1 PIC assembly factor activity

Genes assigned to this bin (7):
- TRIDC2AG067040
- TRIDC3BG053370
- LOC119348845 (protein translation factor SUI1 homolog)
- LOC119285479 (protein translation factor SUI1 homolog)
- TRIDC2AG029130
- TRIDC2BG072240
- TRIDC2BG032790
